A KEGG organism pathway
Organism: Sporomusa sphaeroides (Prokaryotes > Bacteria > other Bacillota > Sporomusa)
The steps and any description are KEGG's general ones. This genome's genes are matched to them by orthology.

[Genes]
* SPSPH_020390: hypothetical protein [K07462; EC 3.1.-.-]
* ssbA_1 (SPSPH_024390): (GenBank) Single-stranded DNA-binding protein A [K03111]
* ssbA_2 (SPSPH_028210): (GenBank) Single-stranded DNA-binding protein A [K03111]
* SPSPH_046200: Single-stranded DNA-binding protein [K03111]
* ssb (SPSPH_047420): (GenBank) Single-stranded DNA-binding protein [K03111]
* recF (SPSPH_000040): (GenBank) DNA replication and repair protein RecF [K03629]
* recO (SPSPH_019550): (GenBank) DNA repair protein RecO [K03584]
* recR (SPSPH_042740): (GenBank) Recombination protein RecR [K06187]
* recA (SPSPH_018060): (GenBank) Protein RecA [K03553]
* polA (SPSPH_022520): (GenBank) DNA polymerase I [K02335; EC 2.7.7.7]
* ruvA (SPSPH_020240): (GenBank) Holliday junction ATP-dependent DNA helicase RuvA [K03550]
* ruvB_1 (SPSPH_020250): (GenBank) Holliday junction ATP-dependent DNA helicase RuvB [K03551; EC 5.6.2.4]
* ruvC (SPSPH_020230): (GenBank) Crossover junction endodeoxyribonuclease RuvC [K01159; EC 3.1.21.10]
* recG (SPSPH_021490): (GenBank) ATP-dependent DNA helicase RecG [K03655; EC 5.6.2.4]
* SPSPH_028030: hypothetical protein [K03655; EC 5.6.2.4]
* SPSPH_044720: hypothetical protein [K03655; EC 5.6.2.4]
* recD2 (SPSPH_032690): (GenBank) ATP-dependent RecD-like DNA helicase [K03581; EC 3.1.11.5]
* dnaE (SPSPH_022940): (GenBank) DNA polymerase III subunit alpha [K02337; EC 2.7.7.7]
* polC_1 (SPSPH_017700): (GenBank) DNA polymerase III PolC-type [K03763; EC 2.7.7.7]
* dnaN (SPSPH_000020): (GenBank) Beta sliding clamp [K02338; EC 2.7.7.7]
* ruvB_2 (SPSPH_042760): (GenBank) Holliday junction ATP-dependent DNA helicase RuvB [K02343; EC 2.7.7.7]
* yqeN (SPSPH_019230): (GenBank) putative protein YqeN [K02340; EC 2.7.7.7]
* SPSPH_001680: hypothetical protein [K02341; EC 2.7.7.7]
* polC_2 (SPSPH_037320): (GenBank) DNA polymerase III PolC-type [K02342; EC 2.7.7.7]
* priA (SPSPH_021710): (GenBank) primosomal protein N' [K04066; EC 5.6.2.4]

The pathway described above: Homologous recombination - Sporomusa sphaeroides
KEGG pathway ssph03440
Class: Genetic Information Processing > Replication and repair

Homologous recombination (HR) is essential for the accurate repair of DNA double-strand breaks (DSBs), potentially lethal lesions. HR takes place in the late S-G2 phase of the cell cycle and involves the generation of a single-stranded region of DNA, followed by strand invasion, formation of a Holliday junction, DNA synthesis using the intact strand as a template, branch migration and resolution. It is investigated that RecA/Rad51 family proteins play a central role. The breast cancer susceptibility protein Brca2 and the RecQ helicase BLM (Bloom syndrome mutated) are tumor suppressors that maintain genome integrity, at least in part, through HR.
